Transport, Outer Membrane Porin in Nocardiopsis lucentensis DSM 44048
Subsystem of EMBL GEMs Nocardiopsis lucentensis DSM 44048, a genome-scale metabolic model of Nocardiopsis lucentensis DSM 44048. It holds 74 reactions and 4 genes.
The model file names no subsystems; reactions are grouped by the subsystem or pathway that their identifiers have in BiGG, VMH, KEGG or MetaCyc, so a group may be only a fragment of its pathway.

reaction | equation | compartment | EC | gene rule | PMID
23cAMP transport via diffusion (extracellular to periplasm) | 2',3'-Cyclic AMP [extracellular space] ⇌ 2',3'-Cyclic AMP [periplasm] | several | - | - | -
23cCMP transport via diffusion (extracellular to periplasm) | 2',3'-Cyclic CMP [extracellular space] ⇌ 2',3'-Cyclic CMP [periplasm] | several | - | - | -
23cGMP transport via diffusion (extracellular to periplasm) | 2',3'-Cyclic GMP [extracellular space] ⇌ 2',3'-Cyclic GMP [periplasm] | several | - | - | -
23cUMP transport via diffusion (extracellular to periplasm) | 2',3'-Cyclic UMP [extracellular space] ⇌ 2',3'-Cyclic UMP [periplasm] | several | - | - | -
D Glycerate 2 phosphate transport via diffusion extracellular to periplasm | D-Glycerate 2-phosphate [extracellular space] ⇌ D-Glycerate 2-phosphate [periplasm] | several | - | WP_017598733.1 | -
3 hydroxyphenylacetic acid transport via diffusion extracellular to periplasm | 3 Hydroxyphenylacetic acid [extracellular space] ⇌ 3 Hydroxyphenylacetic acid [periplasm] | several | - | WP_017598733.1 or WP_017599784.1 | -
Acetoacetate transport via diffusion (extracellular to periplasm) | Acetoacetate [extracellular space] ⇌ Acetoacetate [periplasm] | several | - | - | -
Acetate transport via diffusion (extracellular to periplasm) | Acetate [extracellular space] ⇌ Acetate [periplasm] | several | - | WP_017599701.1 | -
Allantoin transport via diffusion (extracellular to periplasm) | Allantoin [extracellular space] ⇌ Allantoin [periplasm] | several | - | - | -
GlcNAc-anhMurNAc transport via diffusion (extracellular to periplasm) | N-Acetyl-D-glucosamine(anhydrous)N-Acetylmuramic acid [extracellular space] ⇌ N-Acetyl-D-glucosamine(anhydrous)N-Acetylmuramic acid [periplasm] | several | - | - | -
Arsenite transport via diffusion (extracellular to periplasm) | Arsenite [extracellular space] ⇌ Arsenite [periplasm] | several | - | - | -
Butyrate transport via diffusion (extracellular to periplasm) | Butyrate (n-C4:0) [extracellular space] ⇌ Butyrate (n-C4:0) [periplasm] | several | - | WP_017599701.1 | -
Calcium (Ca+2) transport via diffusion (extracellular to periplasm) | Calcium [extracellular space] ⇌ Calcium [periplasm] | several | 3.6.3.8 | WP_017599701.1 | -
Cadmium (Cd+2) transport via diffusion (extracellular to periplasm) | Cadmium [extracellular space] ⇌ Cadmium [periplasm] | several | - | WP_017599701.1 | -
Choline transport via diffusion (extracellular to periplasm) | Choline [extracellular space] ⇌ Choline [periplasm] | several | - | - | -
Cellobiose transport transport via diffusion extracellular to periplasm | Cellobiose [extracellular space] ⇌ Cellobiose [periplasm] | several | - | WP_017598733.1 or WP_017599784.1 | -
Cellobiose transport via permease | Cellobiose [periplasm] → Cellobiose [cytosol] | several | - | - | -
Chloride (Cl-1) transport via diffusion (extracellular to periplasm) | Chloride [extracellular space] ⇌ Chloride [periplasm] | several | - | WP_017599701.1 | -
CO2 transport via diffusion (extracellular to periplasm) | CO2 [extracellular space] ⇌ CO2 [periplasm] | several | - | WP_017599701.1 | -
Cobalt (Co+2) transport via diffusion (extracellular to periplasm) | Co2+ [extracellular space] ⇌ Co2+ [periplasm] | several | - | WP_017599701.1 | -
Cytosine transport via diffusion (extracellular to periplasm) | Cytosine [extracellular space] ⇌ Cytosine [periplasm] | several | - | - | -
Copper (Cu+2) transport via diffusion (extracellular to periplasm) | Cu2+ [extracellular space] ⇌ Cu2+ [periplasm] | several | - | WP_017599701.1 | -
Copper (Cu+1) transport via diffusion (extracellular to periplasm) | Cu+ [extracellular space] ⇌ Cu+ [periplasm] | several | - | WP_017599701.1 | -
Cytidine transport via diffusion (extracellular to periplasm) | Cytidine [extracellular space] ⇌ Cytidine [periplasm] | several | - | - | -
D-Alanine transport via diffusion (extracellular to periplasm) | D-Alanine [extracellular space] ⇌ D-Alanine [periplasm] | several | - | - | -
D-arabinose transport via diffusion (extracellular to periplasm) | D Arabinose [extracellular space] ⇌ D Arabinose [periplasm] | several | - | WP_017598733.1 or WP_017599784.1 | -
Decanoate transport via diffusion (extracellular to periplasm) | Decanoate (n-C10:0) [extracellular space] ⇌ Decanoate (n-C10:0) [periplasm] | several | - | - | -
Deoxyribose transport via diffusion extracellular to periplasm | Deoxyribose [extracellular space] ⇌ Deoxyribose [periplasm] | several | - | WP_017598733.1 | -
Ethanol transport via diffusion (extracellular to periplasm) | Ethanol [extracellular space] ⇌ Ethanol [periplasm] | several | - | WP_017599701.1 | -
Iron (II) transport via diffusion (extracellular to periplasm) | Fe2+ [extracellular space] ⇌ Fe2+ [periplasm] | several | - | WP_017599701.1 | -
Iron (III) transport via diffusion (extracellular to periplasm) | Fe3+ [extracellular space] ⇌ Fe3+ [periplasm] | several | - | WP_017599701.1 | -
Formamide transport via diffusion extracellular to periplasm | Formamide [extracellular space] ⇌ Formamide [periplasm] | several | - | WP_017598733.1 | -
Formate transport via diffusion (extracellular to periplasm) | Formate [extracellular space] ⇌ Formate [periplasm] | several | - | WP_017599701.1 | -
Glycerophoglycerol transport via diffusion (extracellular to periplasm) | Glycerophosphoglycerol [extracellular space] ⇌ Glycerophosphoglycerol [periplasm] | several | - | - | -
D-galacturonate transport via diffusion (extracellular to periplasm) | D-Galacturonate [extracellular space] ⇌ D-Galacturonate [periplasm] | several | - | WP_017599701.1 | -
Glucose transport via diffusion (extracellular to periplasm) | D-Glucose [extracellular space] ⇌ D-Glucose [periplasm] | several | - | - | -
D-glucuronat transport via diffusion (extracellular to periplasm) | D-Glucuronate [extracellular space] ⇌ D-Glucuronate [periplasm] | several | - | WP_017599701.1 | -
L-glutamine transport via diffusion (extracellular to periplasm) | L-Glutamine [extracellular space] ⇌ L-Glutamine [periplasm] | several | - | - | -
Glycerol transport via diffusion (extracellular to periplasm) | Glycerol [extracellular space] ⇌ Glycerol [periplasm] | several | - | WP_017599701.1 | -
H2O transport via diffusion (extracellular to periplasm) | H2O [extracellular space] ⇌ H2O [periplasm] | several | - | WP_017599701.1 or WP_026128217.1 (can also be spontaneous) | -
Hydrogen transport via diffusion (extracellular to periplasm) | H2 [extracellular space] ⇌ H2 [periplasm] | several | - | WP_017599701.1 | -
Mercury (Hg+2) transport via diffusion (extracellular to periplasm) | Hg2+ [extracellular space] ⇌ Hg2+ [periplasm] | several | - | - | -
Proton transport via diffusion (extracellular to periplasm) | H+ [extracellular space] ⇌ H+ [periplasm] | several | - | WP_017599701.1 | -
Hypoxanthine transport via diffusion (extracellular to periplasm) | Hypoxanthine [extracellular space] ⇌ Hypoxanthine [periplasm] | several | - | WP_017599701.1 | -
L-isoleucine transport via diffusion (extracellular to periplasm) | L-Isoleucine [extracellular space] ⇌ L-Isoleucine [periplasm] | several | - | WP_017599701.1 | -
Potassium transport via diffusion (extracellular to periplasm) | Potassium [extracellular space] ⇌ Potassium [periplasm] | several | - | WP_017599701.1 | -
L-leucine transport via diffusion (extracellular to periplasm) | L-Leucine [extracellular space] ⇌ L-Leucine [periplasm] | several | - | WP_017599701.1 | -
L-lysine transport via diffusion (extracellular to periplasm) | L-Lysine [extracellular space] ⇌ L-Lysine [periplasm] | several | - | WP_017599701.1 | -
Melibiose transport via diffusion (extracellular to periplasm) | Melibiose [extracellular space] ⇌ Melibiose [periplasm] | several | - | - | -
Methanol transport via diffusion (extracellular to periplasm) | Methanol [extracellular space] ⇌ Methanol [periplasm] | several | - | WP_017599701.1 | -
Magnesium (Mg+2) transport via diffusion (extracellular to periplasm) | Magnesium [extracellular space] ⇌ Magnesium [periplasm] | several | - | WP_017599701.1 | -
Manganese (Mn+2) transport via diffusion (extracellular to periplasm) | Mn2+ [extracellular space] ⇌ Mn2+ [periplasm] | several | - | WP_017599701.1 | -
Sodium transport via diffusion (extracellular to periplasm) | Sodium [extracellular space] ⇌ Sodium [periplasm] | several | - | WP_017599701.1 | -
Ammonia transport via diffusion (extracellular to periplasm) | Ammonium [extracellular space] ⇌ Ammonium [periplasm] | several | - | WP_017599701.1 (can also be spontaneous) | -
Nickel transport via diffusion (extracellular to periplasm) | Nickel [extracellular space] ⇌ Nickel [periplasm] | several | - | WP_017599701.1 | -
Nitrite transport via diffusion (extracellular to periplasm) | Nitrite [extracellular space] ⇌ Nitrite [periplasm] | several | - | WP_017599701.1 | -
Nitrate transport via diffusion (extracellular to periplasm) | Nitrate [extracellular space] ⇌ Nitrate [periplasm] | several | - | WP_017599701.1 | -
Oxaloacetate transport via diffusion extracellular to periplasm | Oxaloacetate [extracellular space] ⇌ Oxaloacetate [periplasm] | several | 5.3.2.2 | WP_017598733.1 | -
Octanoate transport via diffusion (extracellular to periplasm) | Octanoate (n-C8:0) [extracellular space] ⇌ Octanoate (n-C8:0) [periplasm] | several | - | - | -
Phosphate transport via diffusion (extracellular to periplasm) | Phosphate [extracellular space] ⇌ Phosphate [periplasm] | several | - | WP_017599701.1 | -
Propionate transport via diffusion | Propionate (n-C3:0) [extracellular space] ⇌ Propionate (n-C3:0) [periplasm] | several | - | WP_017599701.1 | -
Putrescine transport via diffusion (extracellular to periplasm) | Putrescine [extracellular space] ⇌ Putrescine [periplasm] | several | - | - | -
Pyruvate transport via diffusion (extracellular to periplasm) | Pyruvate [extracellular space] ⇌ Pyruvate [periplasm] | several | - | WP_017599701.1 | -
Raffinose transport transport via diffusion extracellular to periplasm | Raffinose [extracellular space] ⇌ Raffinose [periplasm] | several | - | WP_017598733.1 or WP_017599784.1 | -
Ribose transport via diffusion (extracellular to periplasm) | D-Ribose [extracellular space] ⇌ D-Ribose [periplasm] | several | - | - | -
L-serine transport via diffusion (extracellular to periplasm) | L-Serine [extracellular space] ⇌ L-Serine [periplasm] | several | - | - | -
Shikimate transport via diffusion (extracellular to periplasm) | Shikimate [extracellular space] ⇌ Shikimate [periplasm] | several | - | - | -
Sulfate transport via diffusion (extracellular to periplasm) | Sulfate [extracellular space] ⇌ Sulfate [periplasm] | several | - | WP_017599701.1 | -
Taurine transport via diffusion (extracellular to periplasm) | Taurine [extracellular space] ⇌ Taurine [periplasm] | several | - | WP_017599701.1 | -
Tetrathionate transport via diffusion extracellular to periplasm | Tetrathionate [extracellular space] ⇌ Tetrathionate [periplasm] | several | - | WP_017598733.1 | -
L-threonine transport via diffusion (extracellular to periplasm) | L-Threonine [extracellular space] ⇌ L-Threonine [periplasm] | several | - | - | -
Thiosulfate transport via diffusion (extracellular to periplasm) | Thiosulfate [extracellular space] ⇌ Thiosulfate [periplasm] | several | - | WP_017599701.1 | -
L-valine transport via diffusion (extracellular to periplasm) | L-Valine [extracellular space] ⇌ L-Valine [periplasm] | several | - | WP_017599701.1 | -
Zinc (Zn+2) transport via diffusion (extracellular to periplasm) | Zinc [extracellular space] ⇌ Zinc [periplasm] | several | - | WP_017599701.1 | -